Organism: Trochodendron aralioides
Source: MapMan bin assignment (PLAZA 5.0)

Genes assigned to this bin (21):
TAR362G1177, TAR365G0227, TAR365G0668, TAR365G1131, TAR365G1208, TAR381G0212, TAR381G0242, TAR381G0251, TAR381G0339, TAR381G0380, TAR381G1000, TAR381G1716, TAR383G0368, TAR622G0171, TAR623G0584, TAR625G0593, TAR626G1352, TAR628G0588, TAR628G1255, TAR636G0368, TAR636G1903

MapMan bin: Solute transport > channels > CorA family > metal cation transporter (MRS/MGT)
Identifier: 24.3.3.1
Parent bin: Solute transport > channels > CorA family
